Organism: Nomascus leucogenys. Proteins placed by automatic annotation (unreviewed entries).

Sub-pathway: GMP from XMP (L-Gln route)
Step 1 of 1: GMP synthase (glutamine-hydrolyzing) (EC 6.3.5.2). Genes: GMPS (G1QUU7)
  XMP + L-glutamine + ATP + H2O = GMP + L-glutamate + AMP + diphosphate + 2 H(+) [RHEA:11680]

Pathway: GMP biosynthesis (purine metabolism) in Nomascus leucogenys.
